Glutamine biosynthesis in Fibrobacter succinogenes sub succinogenes S85

Genome GCF_000024665.1 (Other_Bacteria); 5 of 6 orthologous groups present.

- GdhA, Glutamate dehydrogenase (COG0334; EC 1.4.1.2;EC 1.4.1.4): FISUC_RS14130 (WP_014544927.1, 449 aa)
  L-glutamate + NAD(+) + H2O = 2-oxoglutarate + NH4(+) + NADH + H(+); L-glutamate + NADP(+) + H2O = 2-oxoglutarate + NH4(+) + NADPH + H(+)
- GltB1, Glutamate synthase domain 1 (COG0067; EC 1.4.1.13): FISUC_RS09065 (WP_014546482.1, 1472 aa)
  2 L-glutamate + NADP(+) = L-glutamine + 2-oxoglutarate + NADPH + H(+)
- GltB2, Glutamate synthase domain 2 (COG0069; EC 1.4.1.13): FISUC_RS09065 (WP_014546482.1, 1472 aa)
  2 L-glutamate + NADP(+) = L-glutamine + 2-oxoglutarate + NADPH + H(+)
- GltB3, Glutamate synthase domain 3 (COG0070; EC 1.4.1.13): FISUC_RS09065 (WP_014546482.1, 1472 aa)
  2 L-glutamate + NADP(+) = L-glutamine + 2-oxoglutarate + NADPH + H(+)
- GltD, NADPH-dependent glutamate synthase small chain (COG0493; EC 1.4.1.13): FISUC_RS04495 (WP_015731852.1, 499 aa), FISUC_RS09070 (WP_014546483.1, 454 aa)
  2 L-glutamate + NADP(+) = L-glutamine + 2-oxoglutarate + NADPH + H(+)
Not found in this genome: GlnA (COG0174)
